A KEGG organism pathway
Organism: Acidaminococcus fermentans (Prokaryotes > Bacteria > other Bacillota > Acidaminococcus)
The steps and any description are KEGG's general ones. This genome's genes are matched to them by orthology.

[Reaction sequence 1 (genes listed for only part of it)]
1. GTP => 2,5-Diamino-6-(5-phospho-D-ribosylamino)pyrimidin-4(3H)-one. GTP + 4 H2O <=> Formate + 2,5-Diamino-6-(5-phospho-D-ribosylamino)pyrimidin-4(3H)-one + 2 Orthophosphate (R00425, EC 3.5.4.25). Catalysed by 3,4-dihydroxy 2-butanone 4-phosphate synthase / GTP cyclohydrolase II: Acfer_0355.
2. 2,5-Diamino-6-(5-phospho-D-ribosylamino)pyrimidin-4(3H)-one => 5-Amino-6-(5'-phosphoribosylamino)uracil. 2,5-Diamino-6-(5-phospho-D-ribosylamino)pyrimidin-4(3H)-one + H2O <=> 5-Amino-6-(5'-phosphoribosylamino)uracil + Ammonia (R03459, EC 3.5.4.26). Catalysed by diaminohydroxyphosphoribosylaminopyrimidine deaminase / 5-amino-6-(5-phosphoribosylamino)uracil reductase: Acfer_0353.
3. 5-Amino-6-(5'-phosphoribosylamino)uracil => 5-Amino-6-(5'-phospho-D-ribitylamino)uracil. 5-Amino-6-(5'-phospho-D-ribitylamino)uracil + NADP+ <=> 5-Amino-6-(5'-phosphoribosylamino)uracil + NADPH + H+ (R03458, EC 1.1.1.193). Catalysed by diaminohydroxyphosphoribosylaminopyrimidine deaminase / 5-amino-6-(5-phosphoribosylamino)uracil reductase: Acfer_0353.
4. 5-Amino-6-(5'-phospho-D-ribitylamino)uracil => 5-Amino-6-(1-D-ribitylamino)uracil. Reaction R07280. No gene is listed for this step.
5. New starting compound: D-Ribulose 5-phosphate => L-3,4-Dihydroxybutan-2-one 4-phosphate. D-Ribulose 5-phosphate <=> L-3,4-Dihydroxybutan-2-one 4-phosphate + Formate (R07281, EC 4.1.99.12). Catalysed by 3,4-dihydroxy 2-butanone 4-phosphate synthase / GTP cyclohydrolase II: Acfer_0355.
6. 5-Amino-6-(1-D-ribitylamino)uracil + L-3,4-Dihydroxybutan-2-one 4-phosphate => 6,7-Dimethyl-8-(D-ribityl)lumazine. 5-Amino-6-(1-D-ribitylamino)uracil + L-3,4-Dihydroxybutan-2-one 4-phosphate <=> 6,7-Dimethyl-8-(D-ribityl)lumazine + 2 H2O + Orthophosphate (R04457, EC 2.5.1.78). Catalysed by 6,7-dimethyl-8-ribityllumazine synthase: Acfer_0356.
7. 6,7-Dimethyl-8-(D-ribityl)lumazine => Riboflavin. 2 6,7-Dimethyl-8-(D-ribityl)lumazine <=> Riboflavin + 5-Amino-6-(1-D-ribitylamino)uracil (R00066, EC 2.5.1.9). Catalysed by riboflavin synthase: Acfer_0354.
8. Riboflavin => FMN. ATP + Riboflavin <=> ADP + FMN (R00549, EC 2.7.1.26). Catalysed by riboflavin kinase / FMN adenylyltransferase: Acfer_1352.
9. FMN => FAD. ATP + FMN <=> Diphosphate + FAD (R00161, EC 2.7.7.2). Catalysed by riboflavin kinase / FMN adenylyltransferase: Acfer_1352.

[Further reactions]
* FMN => Reduced FMN. Reduced FMN + NAD+ <=> FMN + NADH + H+ (R05705, EC 1.5.1.39). Catalysed by FMN reductase [NAD(P)H]: Acfer_0191.
* FMN => Reduced FMN. Reduced FMN + NADP+ <=> FMN + NADPH + H+ (R05706, EC 1.5.1.39). Catalysed by FMN reductase [NAD(P)H]: Acfer_0191.
* Dimethylallyl diphosphate => Dimethylallyl phosphate. Dimethylallyl diphosphate + H2O <=> Dimethylallyl phosphate + Orthophosphate (R12896, EC 3.6.1.-). Catalysed by ADP-ribose diphosphatase: Acfer_0856.
* Prenol => Dimethylallyl phosphate. Prenol + ATP <=> Dimethylallyl phosphate + ADP (R12897, EC 2.7.1.-). Catalysed by hydroxyethylthiazole kinase: Acfer_0804.

Name of this pathway: Riboflavin metabolism - Acidaminococcus fermentans
KEGG pathway afn00740
Class: Metabolism > Metabolism of cofactors and vitamins
